Pathway: Carbapenem biosynthesis - Saxibacter everestensis
KEGG pathway sevr00332
Organism: Saxibacter everestensis (Prokaryotes > Bacteria > Actinomycetota > Saxibacter)
Projected from a reference pathway through KEGG orthologs, so not all of it need apply to this organism.
Class: Metabolism > Biosynthesis of other secondary metabolites

[Reactions]
  L-Glutamate => L-Glutamyl 5-phosphate. ATP + L-Glutamate <=> ADP + L-Glutamyl 5-phosphate (R00239, EC 2.7.2.11). Catalysed by glutamate 5-kinase: proB (LWF01_09605).
  L-Glutamyl 5-phosphate => L-Glutamate 5-semialdehyde. L-Glutamate 5-semialdehyde + Orthophosphate + NADP+ <=> L-Glutamyl 5-phosphate + NADPH + H+ (R03313, EC 1.2.1.41). Catalysed by glutamate-5-semialdehyde dehydrogenase: LWF01_09600.
